Ascorbate and aldarate metabolism - Enterobacter hormaechei subsp. hormaechei
KEGG pathway eclz00053
Organism: Enterobacter hormaechei subsp. hormaechei (Prokaryotes > Bacteria > Enterobacteria > Enterobacter)
Projected from a reference pathway through KEGG orthologs, so not all of it need apply to this organism.
Class: Metabolism > Carbohydrate metabolism

[Ascorbate degradation, ascorbate => D-xylulose-5P (module M00550, complete in this genome)]
1) Ascorbate => L-Ascorbate 6-phosphate. Protein N(pi)-phospho-L-histidine + Ascorbate <=> Protein histidine + L-Ascorbate 6-phosphate (R07671, EC 2.7.1.194). Catalysed by ascorbate PTS system EIIA or EIIAB component: LI64_02335, LI64_14860; ascorbate PTS system EIIB component: LI64_00115, LI64_02330, LI64_14855; ascorbate PTS system EIIC component: LI64_00120, LI64_02325, LI64_14850.
2) L-Ascorbate 6-phosphate => 3-Dehydro-L-gulonate 6-phosphate. L-Ascorbate 6-phosphate + H2O <=> 3-Dehydro-L-gulonate 6-phosphate (R07677, EC 3.1.1.-). Catalysed by L-ascorbate 6-phosphate lactonase: LI64_02320.
3) 3-Dehydro-L-gulonate 6-phosphate => L-Xylulose 5-phosphate. 3-Dehydro-L-gulonate 6-phosphate + H+ <=> L-Xylulose 5-phosphate + CO2 (R07125, EC 4.1.1.85). Catalysed by 3-dehydro-L-gulonate-6-phosphate decarboxylase: ulaD (LI64_02340).
4) L-Xylulose 5-phosphate => L-Ribulose 5-phosphate. L-Ribulose 5-phosphate <=> L-Xylulose 5-phosphate (R03244, EC 5.1.3.22). Catalysed by L-ribulose-5-phosphate 3-epimerase: LI64_02345.
5) L-Ribulose 5-phosphate <=> D-Xylulose 5-phosphate (R05850, EC 5.1.3.4). Catalysed by L-ribulose-5-phosphate 4-epimerase: araD (LI64_02350), araD (LI64_03600).

[UDP-GlcA/GalA biosynthesis, UDP-Glc => UDP-GlcA => UDP-GalA (module M00999, complete in this genome)]
1) UDP-glucose => UDP-glucuronate. UDP-glucose + H2O + 2 NAD+ <=> UDP-glucuronate + 2 NADH + 2 H+ (R00286, EC 1.1.1.22). Catalysed by UDPglucose 6-dehydrogenase: LI64_13845.
2) UDP-glucuronate <=> UDP-D-galacturonate (R01385, EC 5.1.3.6). Catalysed by UDP-glucuronate 4-epimerase: LI64_13840.

[Further reactions]
  D-Glucuronolactone <=> D-Glucarate. D-Glucuronolactone + NAD+ + 2 H2O <=> D-Glucarate + NADH + H+ (R02957, EC 1.2.1.3). Catalysed by aldehyde dehydrogenase (NAD+): LI64_02915.
  D-Glucarate <=> 5-Dehydro-4-deoxy-D-glucarate. D-Glucarate <=> 5-Dehydro-4-deoxy-D-glucarate + H2O (R02752, EC 4.2.1.40). Catalysed by glucarate dehydratase: gudD (LI64_16880).
  2,5-Dioxopentanoate <=> 2-Oxoglutarate. 2,5-Dioxopentanoate + NADP+ + H2O <=> 2-Oxoglutarate + NADPH + H+ (R00264, EC 1.2.1.3). Catalysed by aldehyde dehydrogenase (NAD+): LI64_02915.
  5-Dehydro-4-deoxy-D-glucarate <=> 2-Hydroxy-3-oxopropanoate + Pyruvate. 5-Dehydro-4-deoxy-D-glucarate <=> Pyruvate + 2-Hydroxy-3-oxopropanoate (R02754, EC 4.1.2.20). Catalysed by 2-dehydro-3-deoxyglucarate aldolase: LI64_18835.
  2-Hydroxy-3-oxopropanoate + Pyruvate <=> 2-Dehydro-3-deoxy-D-glucarate (R03277, EC 4.1.2.20). Catalysed by 2-dehydro-3-deoxyglucarate aldolase: LI64_18835.
  D-Glucarate <=> 2-Dehydro-3-deoxy-D-glucarate. D-Glucarate <=> 2-Dehydro-3-deoxy-D-glucarate + H2O (R08056, EC 4.2.1.40). Catalysed by glucarate dehydratase: gudD.
  D-Galactarate <=> 5-Dehydro-4-deoxy-D-glucarate. D-Galactarate <=> 5-Dehydro-4-deoxy-D-glucarate + H2O (R05608, EC 4.2.1.42). Catalysed by galactarate dehydratase: garD (LI64_18840).

[Compounds on the reference map, across all species]
Pyruvate; 2-Oxoglutarate; UDP-glucose; Ascorbate; GDP-mannose; myo-Inositol; UDP-glucuronate; D-Glucuronate; D-Arabinose; D-Xylulose 5-phosphate; L-Arabinose; D-Galacturonate; 2,5-Dioxopentanoate; L-Arabinonate; D-Tagaturonate; UDP-D-galacturonate; 3-Dehydro-L-gulonate; D-Arabinono-1,4-lactone; 5-Dehydro-4-deoxy-D-glucarate; 2-Dehydro-3-deoxy-L-arabinonate; L-Gulonate; D-Glucarate; D-Arabinonate; D-Galactarate; L-Gulono-1,4-lactone; Monodehydroascorbate; L-Ribulose 5-phosphate; L-Arabinono-1,4-lactone; L-Galactono-1,4-lactone; 2-Hydroxy-3-oxopropanoate; Threonate; L-Galactose; GDP-L-galactose; D-Glucuronolactone; beta-D-Glucuronoside; 3-Dehydro-L-threonate; L-xylo-Hexulonolactone; L-Xylulose 5-phosphate; 2-Dehydro-3-deoxy-D-xylonate; 2-Dehydro-3-deoxy-D-glucarate; 1-Phospho-alpha-D-galacturonate; (4R,5S)-4,5,6-Trihydroxy-2,3-dioxohexanoate; D-Glucuronate 1-phosphate; L-Xylonate; L-Lyxonate; Dehydroascorbate; Dehydro-D-arabinono-1,4-lactone; 3-Dehydro-L-gulonate 6-phosphate; L-Gulose; L-Gulose 1-phosphate; GDP-L-gulose; beta-L-Galactose 1-phosphate; L-Galactonate; L-Ascorbate 6-phosphate; D-Galactaro-1,5-lactone; D-Galactaro-1,4-lactone; L-Galactono-1,5-lactone

[Modules complete in this genome]
  Ascorbate degradation, ascorbate => D-xylulose-5P (M00550)
  UDP-GlcA/GalA biosynthesis, UDP-Glc => UDP-GlcA => UDP-GalA (M00999)

[Related pathways]
  Citrate cycle (TCA cycle); Pentose and glucuronate interconversions; Fructose and mannose metabolism; Amino sugar and nucleotide sugar metabolism; Glyoxylate and dicarboxylate metabolism
